MapMan bin: Amino acid metabolism > biosynthesis > aspartate family > asparagine > asparagine aminotransaminase
Species: Marchantia polymorpha
Database: MapMan bin assignment (PLAZA 5.0)
Identifier: 4.1.2.1.3
Parent bin: Amino acid metabolism > biosynthesis > aspartate family > asparagine

Genes assigned to this bin (2):
- Mapoly0001s0436
- Mapoly0066s0091
